Organism: Segatella hominis. Proteins placed by automatic annotation (unreviewed entries).

Sub-pathway: (S)-tetrahydrodipicolinate from L-aspartate
Step 1 of 4: aspartate kinase (EC 2.7.2.4). Genes: EXN75_14185 (A0A4Y8V8C9)
  L-aspartate + ATP = 4-phospho-L-aspartate + ADP [RHEA:23776]
Step 1 of 4: aspartate kinase (EC 2.7.2.4); homoserine dehydrogenase (EC 1.1.1.3). Genes: thrA (EXN75_12455, A0A4Y8VE94)
  L-aspartate + ATP = 4-phospho-L-aspartate + ADP [RHEA:23776]
  L-homoserine + NADP(+) = L-aspartate 4-semialdehyde + NADPH + H(+) [RHEA:15761]
  L-homoserine + NAD(+) = L-aspartate 4-semialdehyde + NADH + H(+) [RHEA:15757]
Step 2 of 4: aspartate-semialdehyde dehydrogenase (EC 1.2.1.11). Genes: asd (EXN75_11940, A0A4Y8VB60)
  L-aspartate 4-semialdehyde + phosphate + NADP(+) = 4-phospho-L-aspartate + NADPH + H(+) [RHEA:24284]
Step 3 of 4: 4-hydroxy-tetrahydrodipicolinate synthase (EC 4.3.3.7). Genes: dapA (EXN75_08435, A0A4Y8VKS1)
  L-aspartate 4-semialdehyde + pyruvate = (2S,4S)-4-hydroxy-2,3,4,5-tetrahydrodipicolinate + H2O + H(+) [RHEA:34171]

Sub-pathway: DL-2,6-diaminopimelate from (S)-tetrahydrodipicolinate
Step 1 of 1: diaminopimelate dehydrogenase (EC 1.4.1.16). Genes: EXN75_04090 (A0A4Y8VS22)
  meso-2,6-diaminopimelate + NADP(+) + H2O = (S)-2-amino-6-oxoheptanedioate + NH4(+) + NADPH + H(+) [RHEA:13561]

Sub-pathway: LL-2,6-diaminopimelate from (S)-tetrahydrodipicolinate (aminotransferase route)
Step 1 of 1: LL-diaminopimelate aminotransferase (EC 2.6.1.83). Genes: dapL (EXN75_00130, A0A4Y8VV76)
  (2S,6S)-2,6-diaminopimelate + 2-oxoglutarate = (S)-2,3,4,5-tetrahydrodipicolinate + L-glutamate + H2O + H(+) [RHEA:23988]

Sub-pathway: DL-2,6-diaminopimelate from LL-2,6-diaminopimelate
Step 1 of 1: diaminopimelate epimerase (EC 5.1.1.7). Genes: dapF (EXN75_00125, A0A4Y8VW71)
  (2S,6S)-2,6-diaminopimelate = meso-2,6-diaminopimelate [RHEA:15393]

Sub-pathway: L-lysine from DL-2,6-diaminopimelate
Step 1 of 1: diaminopimelate decarboxylase (EC 4.1.1.20). Genes: lysA (EXN75_14180, A0A4Y8V5G0)
  meso-2,6-diaminopimelate + H(+) = L-lysine + CO2 [RHEA:15101]

Pathway: L-lysine biosynthesis via DAP pathway (amino-acid biosynthesis) in Segatella hominis.
